MapMan bin: RNA biosynthesis > transcriptional regulation > NIN-like  transcription factor superfamily
Species: Ceratophyllum demersum
Database: MapMan bin assignment (PLAZA 5.0)
Identifier: 15.5.6
Parent bin: RNA biosynthesis > transcriptional regulation
Child terms with annotated genes: RNA biosynthesis > transcriptional regulation > NIN-like  transcription factor superfamily > transcription factor (RKD) (2); RNA biosynthesis > transcriptional regulation > NIN-like  transcription factor superfamily > transcription factor (NLP) (5)

RNA biosynthesis > transcriptional regulation > NIN-like  transcription factor superfamily > transcription factor (RKD) (2):
CDE08G0094 CDE10G1282

RNA biosynthesis > transcriptional regulation > NIN-like  transcription factor superfamily > transcription factor (NLP) (5):
CDE03G0045, CDE05G3044, CDE06G0034, CDE06G0180, CDE09G0832
